Gluconeogenesis in Halopseudomonas phragmitis

Class: Carbohydrate biosynthesis. Proteins placed by automatic annotation (unreviewed entries).

Member: pyruvate, water dikinase (EC 2.7.9.2). Genes: BVH74_14120 (A0A1V0B7A7)
  pyruvate + ATP + H2O = phosphoenolpyruvate + AMP + phosphate + 2 H(+) [RHEA:11364]
Member: glucose-6-phosphate isomerase (EC 5.3.1.9). Genes: pgi (BVH74_11265, A0A1V0B5U0)
  alpha-D-glucose 6-phosphate = beta-D-fructose 6-phosphate [RHEA:11816]
Member: triose-phosphate isomerase (EC 5.3.1.1). Genes: tpiA (BVH74_02110, A0A1V0B1H1)
  D-glyceraldehyde 3-phosphate = dihydroxyacetone phosphate [RHEA:18585]
Member: phosphoenolpyruvate carboxykinase (ATP) (EC 4.1.1.49). Genes: pckA (BVH74_07710, A0A1V0B4C5)
  oxaloacetate + ATP = phosphoenolpyruvate + ADP + CO2 [RHEA:18617]
